# Tryptophan metabolism - Anas platyrhynchos (mallard)
KEGG pathway apla00380
Organism: Anas platyrhynchos (mallard) (Eukaryotes > Animals > Birds > Anseriformes)
Derived from the reference map by orthology, which does not show that the pathway is active here.
Class: Metabolism > Amino acid metabolism

[Tryptophan metabolism, tryptophan => kynurenine => 2-aminomuconate (module M00038, complete in this genome)]
(1) L-Tryptophan => L-Formylkynurenine. L-Tryptophan + Oxygen <=> L-Formylkynurenine (R00678, EC 1.13.11.11, 1.13.11.52). Catalysed by tryptophan 2,3-dioxygenase: TDO2 (101800305); indoleamine 2,3-dioxygenase: IDO2 (101791377).
(2) L-Formylkynurenine => L-Kynurenine. L-Formylkynurenine + H2O <=> Formate + L-Kynurenine (R01959, EC 3.5.1.9). Catalysed by arylformamidase: AFMID (101791387).
(3) L-Kynurenine => 3-Hydroxy-L-kynurenine. L-Kynurenine + Oxygen + NADPH + H+ <=> 3-Hydroxy-L-kynurenine + NADP+ + H2O (R01960, EC 1.14.13.9). Catalysed by kynurenine 3-monooxygenase: KMO (101796606).
(4) 3-Hydroxy-L-kynurenine => 3-Hydroxyanthranilate. 3-Hydroxy-L-kynurenine + H2O <=> 3-Hydroxyanthranilate + L-Alanine (R02668, EC 3.7.1.3). Catalysed by kynureninase: KYNU (101795319).
(5) 3-Hydroxyanthranilate => 2-Amino-3-carboxymuconate semialdehyde. 3-Hydroxyanthranilate + Oxygen <=> 2-Amino-3-carboxymuconate semialdehyde (R02665, EC 1.13.11.6). Catalysed by 3-hydroxyanthranilate 3,4-dioxygenase: HAAO (101795577).
(6) 2-Amino-3-carboxymuconate semialdehyde => 2-Aminomuconate semialdehyde. 2-Amino-3-carboxymuconate semialdehyde <=> 2-Aminomuconate semialdehyde + CO2 (R04323, EC 4.1.1.45). Catalysed by aminocarboxymuconate-semialdehyde decarboxylase: ACMSD (101797965).
(7) 2-Aminomuconate semialdehyde => 2-Aminomuconate. 2-Aminomuconate semialdehyde + NAD+ + H2O <=> 2-Aminomuconate + H+ + NADH (R03889, EC 1.2.1.32). Catalysed by aminomuconate-semialdehyde dehydrogenase: ALDH8A1 (101801193).

[Melatonin biosynthesis, animals, tryptophan => serotonin => melatonin (module M00037, partly present)]
(1) L-Tryptophan => 5-Hydroxy-L-tryptophan. Tetrahydrobiopterin + L-Tryptophan + Oxygen <=> 5-Hydroxy-L-tryptophan + Dihydrobiopterin + H2O (R01814, EC 1.14.16.4). Catalysed by tryptophan 5-monooxygenase: TPH2 (101793780), TPH1 (101797806).
(2) 5-Hydroxy-L-tryptophan => Serotonin. 5-Hydroxy-L-tryptophan <=> Serotonin + CO2 (R02701, EC 4.1.1.28). Catalysed by aromatic-L-amino-acid/L-tryptophan decarboxylase: DDC (101796508).
(3) Serotonin => N-Acetylserotonin. Acetyl-CoA + Serotonin <=> CoA + N-Acetylserotonin (R02911, EC 2.3.1.87). Catalysed by arylalkylamine N-acetyltransferase: AANAT (101798734).
(4) N-Acetylserotonin => Melatonin. Reaction R03130. No gene is listed for this step.

[Further reactions]
* L-Tryptophan => Tryptamine. L-Tryptophan <=> Tryptamine + CO2 (R00685, EC 4.1.1.105, 4.1.1.28). Catalysed by aromatic-L-amino-acid/L-tryptophan decarboxylase: DDC.
* 3-Hydroxyanthranilate => Cinnavalininate. 2 3-Hydroxyanthranilate + 4 Oxygen <=> Cinnavalininate + 2 Superoxide + 2 Hydrogen peroxide + 2 H+ (R02670, EC 1.11.1.6). Catalysed by catalase: CAT (101803207).
* Indole-3-acetaldehyde => Indole-3-acetate. Indole-3-acetaldehyde + NAD+ + H2O <=> Indole-3-acetate + NADH + H+ (R02678, EC 1.2.1.3). Catalysed by aldehyde dehydrogenase (NAD+): 101792386, 113839590, 113839578, 119713271, ALDH2 (119718518); aldehyde dehydrogenase family 9 member A1: ALDH9A1 (101799816); aldehyde dehydrogenase family 7 member A1: ALDH7A1 (101793275).
* L-Tryptophan => Indolepyruvate. L-Tryptophan + H2O + Oxygen <=> Indolepyruvate + Ammonia + Hydrogen peroxide (R00677, EC 1.4.3.2). Catalysed by L-amino-acid oxidase: IL4I1 (101790142).
* L-Formylkynurenine => Formylanthranilate. L-Formylkynurenine + H2O <=> Formylanthranilate + L-Alanine (R03936, EC 3.7.1.3). Catalysed by kynureninase: KYNU.
* Formylanthranilate => Anthranilate. Formylanthranilate + H2O <=> Formate + Anthranilate (R00988, EC 3.5.1.9). Catalysed by arylformamidase: AFMID.
* L-Kynurenine => Anthranilate. L-Kynurenine + H2O <=> Anthranilate + L-Alanine (R00987, EC 3.7.1.3). Catalysed by kynureninase: KYNU.
* L-Kynurenine => 4-(2-Aminophenyl)-2,4-dioxobutanoate. L-Kynurenine + 2-Oxoglutarate <=> 4-(2-Aminophenyl)-2,4-dioxobutanoate + L-Glutamate (R01956, EC 2.6.1.7). Catalysed by kynurenine---oxoglutarate transaminase / cysteine-S-conjugate beta-lyase / glutamine---phenylpyruvate transaminase: KYAT3 (101796959), KYAT1 (101804188); kynurenine/2-aminoadipate aminotransferase: AADAT (101797673).
* 3-Hydroxy-L-kynurenine => 4-(2-Amino-3-hydroxyphenyl)-2,4-dioxobutanoate. 3-Hydroxy-L-kynurenine + 2-Oxoglutarate <=> 4-(2-Amino-3-hydroxyphenyl)-2,4-dioxobutanoate + L-Glutamate (R04171, EC 2.6.1.7). Catalysed by kynurenine---oxoglutarate transaminase / cysteine-S-conjugate beta-lyase / glutamine---phenylpyruvate transaminase: KYAT3, KYAT1; kynurenine/2-aminoadipate aminotransferase: AADAT.
* 3-Hydroxykynurenamine => 4,8-Dihydroxyquinoline. 3-Hydroxykynurenamine + Oxygen <=> 4,8-Dihydroxyquinoline + Ammonia + Hydrogen peroxide (R04907, EC 1.4.3.4). Catalysed by monoamine oxidase: 101792808, 101793000.
* 2-Oxoadipate => Glutaryl-CoA. 2-Oxoadipate + CoA + NAD+ <=> Glutaryl-CoA + CO2 + NADH + H+ (R01933, EC 1.2.1.-). Catalysed by dihydrolipoyl dehydrogenase: DLD (101801299), DLD (119716295); 2-oxoglutarate dehydrogenase E2 component (dihydrolipoamide succinyltransferase): DLST (101800749); 2-oxoadipate dehydrogenase E1 component: DHTKD1 (101799410).
* Crotonoyl-CoA => (S)-3-Hydroxybutanoyl-CoA. (S)-3-Hydroxybutanoyl-CoA <=> Crotonoyl-CoA + H2O (R03026, EC 4.2.1.17). Catalysed by enoyl-CoA hydratase: ECHS1 (101801447); enoyl-CoA hydratase / 3-hydroxyacyl-CoA dehydrogenase / 3,2-trans-enoyl-CoA isomerase: EHHADH (101795970); enoyl-CoA hydratase / long-chain 3-hydroxyacyl-CoA dehydrogenase: HADHA (101799809).
* (S)-3-Hydroxybutanoyl-CoA => Acetoacetyl-CoA. (S)-3-Hydroxybutanoyl-CoA + NAD+ <=> Acetoacetyl-CoA + NADH + H+ (R01975, EC 1.1.1.35). Catalysed by 3-hydroxyacyl-CoA dehydrogenase: HADH (101795779); enoyl-CoA hydratase / 3-hydroxyacyl-CoA dehydrogenase / 3,2-trans-enoyl-CoA isomerase: EHHADH.
* Acetoacetyl-CoA => Acetyl-CoA. 2 Acetyl-CoA <=> CoA + Acetoacetyl-CoA (R00238, EC 2.3.1.9). Catalysed by acetyl-CoA C-acetyltransferase: ACAT2 (101793009), ACAT1 (101789922).
* 5-Hydroxy-L-tryptophan => 5-Hydroxy-N-formylkynurenine. 5-Hydroxy-L-tryptophan + Oxygen <=> 5-Hydroxy-N-formylkynurenine (R02702, EC 1.13.11.52). Catalysed by indoleamine 2,3-dioxygenase: IDO2.
* 5-Hydroxy-N-formylkynurenine => 5-Hydroxykynurenine. 5-Hydroxy-N-formylkynurenine + H2O <=> 5-Hydroxykynurenine + Formate (R04911, EC 3.5.1.9). Catalysed by arylformamidase: AFMID.
* 5-Hydroxykynurenine => 5-Hydroxykynurenamine. 5-Hydroxykynurenamine + CO2 <=> 5-Hydroxykynurenine (R04909, EC 4.1.1.28). Catalysed by aromatic-L-amino-acid/L-tryptophan decarboxylase: DDC.
* 5-Hydroxykynurenamine => 4,6-Dihydroxyquinoline. 5-Hydroxykynurenamine + H2O + Oxygen <=> 4,6-Dihydroxyquinoline + Ammonia + Hydrogen peroxide + H2O (R04908, EC 1.4.3.4). Catalysed by monoamine oxidase: 101792808, 101793000.
* Serotonin => 5-Hydroxyindoleacetaldehyde. Serotonin + H2O + Oxygen <=> 5-Hydroxyindoleacetaldehyde + Ammonia + Hydrogen peroxide (R02908, EC 1.4.3.4). Catalysed by monoamine oxidase: 101792808, 101793000.
* 5-Hydroxyindoleacetaldehyde => 5-Hydroxyindoleacetate. 5-Hydroxyindoleacetaldehyde + NAD+ + H2O <=> 5-Hydroxyindoleacetate + H+ + NADH (R04903, EC 1.2.1.3). Catalysed by aldehyde dehydrogenase (NAD+): 101792386, 113839590, 113839578, 119713271, ALDH2; aldehyde dehydrogenase family 9 member A1: ALDH9A1; aldehyde dehydrogenase family 7 member A1: ALDH7A1.
* 5-Hydroxyindoleacetaldehyde => 5-Hydroxyindoleacetate. 5-Hydroxyindoleacetaldehyde + Oxygen + H2O <=> 5-Hydroxyindoleacetate + Hydrogen peroxide (R04904, EC 1.2.3.1). Catalysed by aldehyde oxidase: AOX1 (101795737).
* Serotonin => Formyl-5-hydroxykynurenamine. Serotonin + Oxygen <=> Formyl-5-hydroxykynurenamine (R02909, EC 1.13.11.52). Catalysed by indoleamine 2,3-dioxygenase: IDO2.
* Melatonin => Formyl-N-acetyl-5-methoxykynurenamine. Melatonin + Oxygen <=> Formyl-N-acetyl-5-methoxykynurenamine (R03628, EC 1.13.11.52). Catalysed by indoleamine 2,3-dioxygenase: IDO2.
* Melatonin => 6-Hydroxymelatonin. Melatonin + [Reduced NADPH---hemoprotein reductase] + Oxygen <=> 6-Hydroxymelatonin + [Oxidized NADPH---hemoprotein reductase] + H2O (R03629, EC 1.14.14.1). Catalysed by cytochrome P450 family 1 subfamily B1: CYP1B1 (101797494).
* Tryptamine => Indole-3-acetaldehyde. Tryptamine + H2O + Oxygen <=> Indole-3-acetaldehyde + Ammonia + Hydrogen peroxide (R02173, EC 1.4.3.4). Catalysed by monoamine oxidase: 101792808, 101793000.

[Modules complete in this genome]
* Tryptophan metabolism, tryptophan => kynurenine => 2-aminomuconate (M00038)
